Organism: Luteimonas cucumeris. Proteins placed by automatic annotation (unreviewed entries).

Sub-pathway: L-histidine from 5-phospho-alpha-D-ribose 1-diphosphate
Step 1 of 9: ATP phosphoribosyltransferase (EC 2.4.2.17). Genes: hisG (IP90_01421, A0A562L7F0)
  1-(5-phospho-beta-D-ribosyl)-ATP + diphosphate = 5-phospho-alpha-D-ribose 1-diphosphate + ATP [RHEA:18473]
Step 3 of 9: phosphoribosyl-AMP cyclohydrolase (EC 3.5.4.19); phosphoribosyl-ATP diphosphatase (EC 3.6.1.31). Genes: hisI (IP90_01428, A0A562L826)
  1-(5-phospho-beta-D-ribosyl)-5'-AMP + H2O = 1-(5-phospho-beta-D-ribosyl)-5-[(5-phospho-beta-D-ribosylamino)methylideneamino]imidazole-4-carboxamide [RHEA:20049]
  1-(5-phospho-beta-D-ribosyl)-ATP + H2O = 1-(5-phospho-beta-D-ribosyl)-5'-AMP + diphosphate + H(+) [RHEA:22828]
Step 4 of 9: 1-(5-phosphoribosyl)-5-[(5-phosphoribosylamino)methylideneamino]imidazole-4-carboxamide isomerase (EC 5.3.1.16). Genes: hisA (IP90_01426, A0A562L7G3)
  1-(5-phospho-beta-D-ribosyl)-5-[(5-phospho-beta-D-ribosylamino)methylideneamino]imidazole-4-carboxamide = 5-[(5-phospho-1-deoxy-D-ribulos-1-ylimino)methylamino]-1-(5-phospho-beta-D-ribosyl)imidazole-4-carboxamide [RHEA:15469]
Step 5 of 9: imidazole glycerol-phosphate synthase (EC 4.3.2.10). Genes: hisF (IP90_01427, A0A562L7K2)
  5-[(5-phospho-1-deoxy-D-ribulos-1-ylimino)methylamino]-1-(5-phospho-beta-D-ribosyl)imidazole-4-carboxamide + L-glutamine = D-erythro-1-(imidazol-4-yl)glycerol 3-phosphate + 5-amino-1-(5-phospho-beta-D-ribosyl)imidazole-4-carboxamide + L-glutamate + H(+) [RHEA:24793]
Step 5 of 9: imidazole glycerol-phosphate synthase (EC 4.3.2.10); glutaminase (EC 3.5.1.2). Genes: hisH (IP90_01425, A0A562L7L3)
  5-[(5-phospho-1-deoxy-D-ribulos-1-ylimino)methylamino]-1-(5-phospho-beta-D-ribosyl)imidazole-4-carboxamide + L-glutamine = D-erythro-1-(imidazol-4-yl)glycerol 3-phosphate + 5-amino-1-(5-phospho-beta-D-ribosyl)imidazole-4-carboxamide + L-glutamate + H(+) [RHEA:24793]
  L-glutamine + H2O = L-glutamate + NH4(+) [RHEA:15889]
Step 6 of 9: imidazoleglycerol-phosphate dehydratase (EC 4.2.1.19); histidinol-phosphatase (EC 3.1.3.15). Genes: hisB (IP90_01424, A0A562L7I7)
  D-erythro-1-(imidazol-4-yl)glycerol 3-phosphate = 3-(imidazol-4-yl)-2-oxopropyl phosphate + H2O [RHEA:11040]
  L-histidinol phosphate + H2O = L-histidinol + phosphate [RHEA:14465]
Step 7 of 9: histidinol-phosphate transaminase (EC 2.6.1.9). Genes: hisC (IP90_01423, A0A562L7H5), hisC (IP90_01738, A0A562L8D3)
  L-histidinol phosphate + 2-oxoglutarate = 3-(imidazol-4-yl)-2-oxopropyl phosphate + L-glutamate [RHEA:23744]
Step 9 of 9: histidinol dehydrogenase (EC 1.1.1.23). Genes: hisD (IP90_01422, A0A562L7L1)
  L-histidinol + 2 NAD(+) + H2O = L-histidine + 2 NADH + 3 H(+) [RHEA:20641]

Pathway: L-histidine biosynthesis (amino-acid biosynthesis) in Luteimonas cucumeris.
